EMBL GEMs Pseudomonas lutea DSM 17257: Pyruvate metabolism
Organism: Pseudomonas lutea DSM 17257
11 reactions and 13 genes.
The model file names no subsystems; reactions are grouped by the subsystem or pathway that their identifiers have in BiGG, VMH, KEGG or MetaCyc, so a group may be only a fragment of its pathway.

- Acetate + ATP + CoA → Acetyl-CoA + AMP + Diphosphate in the cytosol. Acetyl-CoA synthetase (EC 6.2.1.1), encoded by WP_037013748.1.
- Acetyl-CoA + Phosphate ⇌ Acetyl phosphate + CoA in the cytosol. Phosphotransacetylase (EC 2.3.1.8), encoded by WP_037018349.1.
- Acetate + Succinyl-CoA ⇌ Acetyl-CoA + Succinate in the cytosol. Succinyl-CoA:acetate CoA transferase (EC 2.8.3.18), encoded by WP_037017160.1.
- Acetol + H+ + NADPH → (S)-Propane-1,2-diol + NADP+ in the cytosol. Aldose reductase (acetol), no gene assigned.
- Reduced glutathione + D-Lactaldehyde + NAD+ ⇌ H+ + (R)-S-Lactoylglutathione + NADH in the cytosol. D-Lactaldehyde NAD+ oxidoreductase (glutathione-formylating), encoded by WP_037014206.1 or WP_037017895.1.
- D-Lactate + NAD+ ⇌ H+ + NADH + Pyruvate in the cytosol. D-lactate dehydrogenase (EC 1.1.1.28), encoded by WP_037012042.1.
- CoA + H+ + Pyruvate + Flavodoxin (oxidized) - obsolete → Acetyl-CoA + CO2 + Flavodoxin (reduced) - obsolete in the cytosol. Pyruvate flavodoxin oxidoreductase (EC 1.2.7.-, 1.2.7.1), encoded by (WP_037010057.1 and WP_037014376.1) or (WP_037010057.1 and WP_037015441.1).
- H+ + H2O + 1.5 O2 + Phosphate + Pyruvate → Acetyl phosphate + CO2 + 2 Hydrogen peroxide in the cytosol. Pyruvate Oxidase (2), encoded by WP_037009578.1.
- H+ + Oxaloacetate → CO2 + Pyruvate in the cytosol. Oxaloacetate decarboxylase (EC 4.1.1.3), encoded by WP_037016828.1.
- Acetaldehyde + H+ + NADH → Ethanol + NAD+ in the cytosol. Alcohol dehydrogenase  reverse rxn  acetaldehyde   ethanol (EC 1.1.1.71), encoded by WP_037009880.1.
- Ethanol + NAD+ ⇌ Acetaldehyde + H+ + NADH in the cytosol. Alcohol dehydrogenase (ethanol) (EC 1.1.1.71), encoded by WP_037009880.1 or WP_037014206.1 or WP_037019171.1.

Genes: WP_037013748.1, WP_037009880.1, WP_037014206.1, WP_037019171.1, WP_037017895.1, WP_037012042.1, WP_037016828.1, WP_037010057.1, WP_037014376.1, WP_037015441.1, WP_037009578.1, WP_037018349.1, WP_037017160.1